Organism: Cellulomonas hominis. Proteins placed by automatic annotation (unreviewed entries).

Sub-pathway: L-tryptophan from chorismate
Step 1 of 5: anthranilate synthase (EC 4.1.3.27). Genes: trpE (CHO01_00760, A0A511F6R4)
  chorismate + L-glutamine = anthranilate + pyruvate + L-glutamate + H(+) [RHEA:21732]
Step 2 of 5: anthranilate phosphoribosyltransferase (EC 2.4.2.18). Genes: trpD1 (CHO01_33840, A0A511FK99)
  N-(5-phospho-beta-D-ribosyl)anthranilate + diphosphate = 5-phospho-alpha-D-ribose 1-diphosphate + anthranilate [RHEA:11768]
Step 4 of 5: indole-3-glycerol-phosphate synthase (EC 4.1.1.48). Genes: trpC1 (CHO01_00810, A0A511F6T4)
  1-(2-carboxyphenylamino)-1-deoxy-D-ribulose 5-phosphate + H(+) = (1S,2R)-1-C-(indol-3-yl)glycerol 3-phosphate + CO2 + H2O [RHEA:23476]
Step 5 of 5: tryptophan synthase (EC 4.2.1.20). Genes: trpB (CHO01_00820, A0A511F6P9), trpA (CHO01_00830, A0A511F9M5)
  (1S,2R)-1-C-(indol-3-yl)glycerol 3-phosphate + L-serine = D-glyceraldehyde 3-phosphate + L-tryptophan + H2O [RHEA:10532]

Pathway: L-tryptophan biosynthesis (amino-acid biosynthesis) in Cellulomonas hominis.
